Tetrahydrofolate biosynthesis in Persicirhabdus sediminis

Class: Cofactor biosynthesis. Proteins placed by automatic annotation (unreviewed entries).

Sub-pathway: 7,8-dihydrofolate from 2-amino-4-hydroxy-6-hydroxymethyl-7,8-dihydropteridine diphosphate and 4-aminobenzoate
Step 1 of 2: dihydropteroate synthase (EC 2.5.1.15). Genes: folP (JIN82_03375, A0A8J7MBW0)
  (7,8-dihydropterin-6-yl)methyl diphosphate + 4-aminobenzoate = 7,8-dihydropteroate + diphosphate [RHEA:19949]

Sub-pathway: 5,6,7,8-tetrahydrofolate from 7,8-dihydrofolate
Step 1 of 1: dihydrofolate reductase (EC 1.5.1.3). Genes: JIN82_13145 (A0A8J7SL23)
  (6S)-5,6,7,8-tetrahydrofolate + NADP(+) = 7,8-dihydrofolate + NADPH + H(+) [RHEA:15009]

Not placed at a step:
Other members. Genes: folK (JIN82_08140, A0A8J7MG03)
